One subsystem of EMBL GEMs Alicyclobacillus herbarius DSM 13609, a genome-scale metabolic model of Alicyclobacillus herbarius DSM 13609: 5 reactions and 6 genes.
The model file names no subsystems; reactions are grouped by the subsystem or pathway that their identifiers have in BiGG, VMH, KEGG or MetaCyc, so a group may be only a fragment of its pathway.

- Isocitrate => Glyoxylate + Succinate in the cytosol. Isocitrate lyase (EC 4.1.3.1), encoded by WP_026960896.1.
- L-Malate + Nicotinamide adenine dinucleotide phosphate => CO2 + Nicotinamide adenine dinucleotide phosphate - reduced + Pyruvate in the cytosol. Malic enzyme (NADP) (EC 1.1.1.40), encoded by WP_051343783.1.
- H2O + Diphosphate => H+ + 2 Phosphate in the cytosol. Inorganic diphosphatase (EC 3.6.1.1), encoded by WP_026961172.1 or WP_026961277.1 or WP_081412100.1.
- H2O + Inorganic triphosphate => H+ + Phosphate + Diphosphate in the cytosol. Inorganic triphosphatase (EC 3.6.1.25), encoded by WP_081412100.1.
- CO2 + H2O + Phosphoenolpyruvate => H+ + Oxaloacetate + Phosphate in the cytosol. Phosphoenolpyruvate carboxylase (EC 4.1.1.31), encoded by WP_026961038.1.

Subsystem: Anaplerotic Reactions